Pathway: Quorum sensing - Metallosphaera cuprina
KEGG pathway mcn02024
Organism: Metallosphaera cuprina (Prokaryotes > Archaea > Thermoproteota > Metallosphaera)
Derived from the reference map by orthology, which does not show that the pathway is active here.
Class: Cellular Processes > Cellular community - prokaryotes

[Genes]
  Mcup_0541: anthranilate synthase component I [K01657; EC 4.1.3.27]
  Mcup_0542: anthranilate synthase component II [K01658; EC 4.1.3.27]
  Mcup_0614: AMP-dependent synthetase and ligase [K01897; EC 6.2.1.3]
  Mcup_1165: AMP-dependent synthetase and ligase [K01897; EC 6.2.1.3]
  Mcup_0105: extracellular solute-binding protein [K02035]
  Mcup_1644: binding-protein-dependent transport systems inner membrane component [K02033]
  Mcup_0851: binding-protein-dependent transport systems inner membrane component [K02033]
  Mcup_0104: binding-protein-dependent transport systems inner membrane component [K02033]
  Mcup_0103: binding-protein-dependent transport systems inner membrane component [K02034]
  Mcup_1643: binding-protein-dependent transport systems inner membrane component [K02034]
  Mcup_0852: ABC-type dipeptide/oligopeptide/nickel transport systems permease components-like protein [K02034]
  Mcup_0853: ABC transporter related protein [K02031]
  Mcup_0102: oligopeptide/dipeptide ABC transporter, ATPase subunit [K02031]
  Mcup_1642: oligopeptide/dipeptide ABC transporter, ATPase subunit [K02031]
  Mcup_1641: oligopeptide/dipeptide ABC transporter, ATPase subunit [K02032]
  Mcup_0101: oligopeptide/dipeptide ABC transporter, ATPase subunit [K02032]
  Mcup_1944: preprotein translocase subunit SecY [K03076]
  Mcup_0598: signal recognition particle-docking protein FtsY [K03110]
  Mcup_0471: signal recognition particle subunit FFH/SRP54 (srp54) [K03106; EC 3.6.5.4]
